Organism: Geomonas silvestris. Proteins placed by automatic annotation (unreviewed entries).

Sub-pathway: L-threonine from L-aspartate
Step 1 of 5: aspartate kinase (EC 2.7.2.4). Genes: GMST_18150 (A0A6V8MHL5)
  L-aspartate + ATP = 4-phospho-L-aspartate + ADP [RHEA:23776]
Step 2 of 5: aspartate-semialdehyde dehydrogenase (EC 1.2.1.11). Genes: asd_1 (GMST_41960, A0A6V8MPF3), asd_2 (GMST_41970, A0A6V8MPN0)
  L-aspartate 4-semialdehyde + phosphate + NADP(+) = 4-phospho-L-aspartate + NADPH + H(+) [RHEA:24284]
Step 3 of 5: homoserine dehydrogenase (EC 1.1.1.3). Genes: hom (GMST_35440, A0A6V8MNJ3)
  L-homoserine + NADP(+) = L-aspartate 4-semialdehyde + NADPH + H(+) [RHEA:15761]
Step 5 of 5: threonine synthase (EC 4.2.3.1). Genes: thrC (GMST_17810, A0A6V8MHK0)
  O-phospho-L-homoserine + H2O = L-threonine + phosphate [RHEA:10840]

Pathway: L-threonine biosynthesis (amino-acid biosynthesis) in Geomonas silvestris.
